Organism: Syntrophotalea acetylenivorans. Proteins placed by automatic annotation (unreviewed entries).

Member: 3-deoxy-8-phosphooctulonate synthase (EC 2.5.1.55). Genes: kdsA (A7E78_01220, A0A1L3GL31)
  D-arabinose 5-phosphate + phosphoenolpyruvate + H2O = 3-deoxy-alpha-D-manno-2-octulosonate-8-phosphate + phosphate [RHEA:14053]

Pathway: lipopolysaccharide biosynthesis (bacterial outer membrane biogenesis) in Syntrophotalea acetylenivorans.
